Pyrimidine metabolism - Euwallacea similis
KEGG pathway esim00240
Organism: Euwallacea similis (Eukaryotes > Animals > Insects > Coleoptera)
Derived from the reference map by orthology, which does not show that the pathway is active here.
Class: Metabolism > Nucleotide metabolism

Pyrimidine degradation, uracil => beta-alanine, thymine => 3-aminoisobutanoate (module M00046, complete in this genome):
(1) Uracil <=> 5,6-Dihydrouracil. 5,6-Dihydrouracil + NADP+ <=> Uracil + NADPH + H+ (R00978, EC 1.3.1.2). Catalysed by dihydropyrimidine dehydrogenase (NADP+): su(r) (136417764).
(2) 5,6-Dihydrouracil <=> 3-Ureidopropionate. 5,6-Dihydrouracil + H2O <=> 3-Ureidopropionate (R02269, EC 3.5.2.2). Catalysed by dihydropyrimidinase: CRMP (136414601).
(3) 3-Ureidopropionate => beta-Alanine. 3-Ureidopropionate + H2O <=> beta-Alanine + CO2 + Ammonia (R00905, EC 3.5.1.6). Catalysed by beta-ureidopropionase: pyd3 (136416534).
(4) New starting compound: Thymine <=> (R)-5,6-Dihydrothymine. (R)-5,6-Dihydrothymine + NADP+ <=> Thymine + NADPH + H+ (R01415, EC 1.3.1.2). Catalysed by dihydropyrimidine dehydrogenase (NADP+): su(r).
(5) (R)-5,6-Dihydrothymine <=> (R)-3-Ureidoisobutyrate. (R)-5,6-Dihydrothymine + H2O <=> (R)-3-Ureidoisobutyrate (R03055, EC 3.5.2.2). Catalysed by dihydropyrimidinase: CRMP.
(6) (R)-3-Ureidoisobutyrate => (R)-3-Amino-2-methylpropanoate. (R)-3-Ureidoisobutyrate + H2O <=> (R)-3-Amino-2-methylpropanoate + CO2 + Ammonia (R04666, EC 3.5.1.6). Catalysed by beta-ureidopropionase: pyd3.

Pyrimidine deoxyribonucleotide biosynthesis, UDP => dTTP (module M00938, complete in this genome):
(1) UDP => dUDP. dUDP + Thioredoxin disulfide + H2O <=> Thioredoxin + UDP (R02018, EC 1.17.4.1). Catalysed by ribonucleoside-diphosphate reductase alpha chain: 136412544; ribonucleoside-diphosphate reductase subunit M1: RnrL (136413256); ribonucleoside-diphosphate reductase subunit M2: 136412528, 136415198.
(2) dUDP <=> dUTP. ATP + dUDP <=> ADP + dUTP (R02331, EC 2.7.4.6). Catalysed by nucleoside-diphosphate kinase: awd (136410089), nmdyn-D6 (136410751), nmdyn-D7 (136411095).
(3) dUTP => dUMP. dUTP + H2O <=> dUMP + Diphosphate (R02100, EC 3.6.1.23). Catalysed by dUTP diphosphatase: dUTPase (136419862).
(4) dUMP => dTMP. dUMP + 5,10-Methylenetetrahydrofolate <=> Dihydrofolate + dTMP (R02101, EC 2.1.1.45). Catalysed by thymidylate synthase: Ts (136419219).
(5) dTMP => dTDP. ATP + dTMP <=> ADP + dTDP (R02094, EC 2.7.4.9). Catalysed by dTMP kinase: 136414814.
(6) dTDP <=> dTTP. ATP + dTDP <=> ADP + dTTP (R02093, EC 2.7.4.6). Catalysed by nucleoside-diphosphate kinase: awd, nmdyn-D6, nmdyn-D7.

Pyrimidine ribonucleotide biosynthesis, UMP => UDP/UTP,CDP/CTP (module M00052, complete in this genome):
(1) UMP <=> UDP. ATP + UMP <=> ADP + UDP (R00158, EC 2.7.4.14). Catalysed by UMP-CMP kinase: Dak1 (136409244); UMP-CMP kinase 2, mitochondrial: 136415959.
(2) UDP <=> UTP. ATP + UDP <=> ADP + UTP (R00156, EC 2.7.4.6). Catalysed by nucleoside-diphosphate kinase: awd, nmdyn-D6, nmdyn-D7.
(3) UTP => CTP. ATP + UTP + Ammonia <=> ADP + Orthophosphate + CTP (R00571, EC 6.3.4.2). Catalysed by CTP synthase: CTPsyn (136408926). Alternatively: ATP + UTP + L-Glutamine + H2O <=> ADP + Orthophosphate + CTP + L-Glutamate (R00573, EC 6.3.4.2). Catalysed by CTP synthase: CTPsyn.
(4) CTP <=> CDP. ATP + CDP <=> ADP + CTP (R00570, EC 2.7.4.6). Catalysed by nucleoside-diphosphate kinase: awd, nmdyn-D6, nmdyn-D7.

Deoxyribonucleotide biosynthesis, ADP/GDP/CDP/UDP => dATP/dGTP/dCTP/dUTP (module M00053, complete in this genome):
(1) ADP => dADP. dADP + Thioredoxin disulfide + H2O <=> Thioredoxin + ADP (R02017, EC 1.17.4.1). Catalysed by ribonucleoside-diphosphate reductase alpha chain: 136412544; ribonucleoside-diphosphate reductase subunit M1: RnrL; ribonucleoside-diphosphate reductase subunit M2: 136412528, 136415198.
(2) dADP => dATP. ATP + dADP <=> ADP + dATP (R01137, EC 2.7.4.6). Catalysed by nucleoside-diphosphate kinase: awd, nmdyn-D6, nmdyn-D7.
(3) New starting compound: GDP => dGDP. dGDP + Thioredoxin disulfide + H2O <=> GDP + Thioredoxin (R02019, EC 1.17.4.1). Catalysed by ribonucleoside-diphosphate reductase alpha chain: 136412544; ribonucleoside-diphosphate reductase subunit M1: RnrL; ribonucleoside-diphosphate reductase subunit M2: 136412528, 136415198.
(4) dGDP => dGTP. ATP + dGDP <=> ADP + dGTP (R01857, EC 2.7.4.6). Catalysed by nucleoside-diphosphate kinase: awd, nmdyn-D6, nmdyn-D7.
(5) New starting compound: CDP => dCDP. dCDP + Thioredoxin disulfide + H2O <=> Thioredoxin + CDP (R02024, EC 1.17.4.1). Catalysed by ribonucleoside-diphosphate reductase alpha chain: 136412544; ribonucleoside-diphosphate reductase subunit M1: RnrL; ribonucleoside-diphosphate reductase subunit M2: 136412528, 136415198.
(6) dCDP <=> dCTP. ATP + dCDP <=> ADP + dCTP (R02326, EC 2.7.4.6). Catalysed by nucleoside-diphosphate kinase: awd, nmdyn-D6, nmdyn-D7.
(7) New starting compound: UDP => dUDP. Reaction R02018 (136412544, RnrL, 136412528, 136415198), as in step 1 of module M00938.
(8) dUDP <=> dUTP. Reaction R02331 (awd, nmdyn-D6, nmdyn-D7), as in step 2 of module M00938.

De novo pyrimidine biosynthesis, glutamine (+ PRPP) => UMP (module M00051, partly present):
(1) L-Glutamine => Carbamoyl phosphate. 2 ATP + L-Glutamine + HCO3- + H2O <=> 2 ADP + Orthophosphate + L-Glutamate + Carbamoyl phosphate (R00575, EC 6.3.5.5). Catalysed by carbamoyl-phosphate synthase large subunit: 136412490; carbamoyl-phosphate synthase / aspartate carbamoyltransferase / dihydroorotase: rudimentary (136409796).
(2) Carbamoyl phosphate => N-Carbamoyl-L-aspartate. Carbamoyl phosphate + L-Aspartate <=> Orthophosphate + N-Carbamoyl-L-aspartate (R01397, EC 2.1.3.2). Catalysed by carbamoyl-phosphate synthase / aspartate carbamoyltransferase / dihydroorotase: rudimentary.
(3) N-Carbamoyl-L-aspartate <=> (S)-Dihydroorotate. (S)-Dihydroorotate + H2O <=> N-Carbamoyl-L-aspartate (R01993, EC 3.5.2.3). Catalysed by carbamoyl-phosphate synthase / aspartate carbamoyltransferase / dihydroorotase: rudimentary.
(4) (S)-Dihydroorotate <=> Orotate. (S)-Dihydroorotate + Quinone <=> Orotate + Hydroquinone (R01868, EC 1.3.5.2). Catalysed by dihydroorotate dehydrogenase: 136412473, 136412828, 136413179, 136416819.
(5) Orotate + 5-Phospho-alpha-D-ribose 1-diphosphate <=> Orotidine 5'-phosphate. Orotidine 5'-phosphate + Diphosphate <=> Orotate + 5-Phospho-alpha-D-ribose 1-diphosphate (R01870, EC 2.4.2.10). Catalysed by uridine monophosphate synthetase: 136416937.
(6) Orotidine 5'-phosphate => UMP. Orotidine 5'-phosphate <=> UMP + CO2 (R00965, EC 4.1.1.23). Catalysed by uridine monophosphate synthetase: 136416937.

Further reactions:
* UMP => Uridine. UMP + H2O <=> Uridine + Orthophosphate (R00963, EC 3.1.3.5). Catalysed by 5'-nucleotidase: Nt5b (136410284), 136420212; 5'-nucleotidase: 136416882.
* Uridine => UMP. ATP + Uridine <=> ADP + UMP (R00964, EC 2.7.1.48). Catalysed by uridine kinase: l(2)k01209 (136411371), Uck (136415690).
* Uracil <=> Pseudouridine 5'-phosphate. Uracil + D-Ribose 5-phosphate <=> Pseudouridine 5'-phosphate + H2O (R01055, EC 4.2.1.70). Catalysed by pseudouridylate synthase / pseudouridine kinase: 136416794.
* Uridine => UMP. UTP + Uridine <=> UDP + UMP (R00967). Catalysed by uridine kinase: l(2)k01209, Uck.
* Uridine => UMP. GTP + Uridine <=> GDP + UMP (R00968, EC 2.7.1.48). Catalysed by uridine kinase: l(2)k01209, Uck.
* Uridine => UMP. ITP + Uridine <=> IDP + UMP (R00970). Catalysed by uridine kinase: l(2)k01209, Uck.
* Uridine <=> Uracil. Uridine + Orthophosphate <=> Uracil + alpha-D-Ribose 1-phosphate (R01876, EC 2.4.2.3). Catalysed by uridine phosphorylase: 136413302.
* Uridine => UMP. dGTP + Uridine <=> dGDP + UMP (R01880). Catalysed by uridine kinase: l(2)k01209, Uck.
* Uridine => UMP. dTTP + Uridine <=> dTDP + UMP (R02097). Catalysed by uridine kinase: l(2)k01209, Uck.
* Uridine => UMP. dCTP + Uridine <=> dCDP + UMP (R02327). Catalysed by uridine kinase: l(2)k01209, Uck.
* Uridine => UMP. dUTP + Uridine <=> dUDP + UMP (R02332). Catalysed by uridine kinase: l(2)k01209, Uck.
* UDP => UMP. UDP + H2O <=> UMP + Orthophosphate (R00155, EC 3.6.1.6). Catalysed by ectonucleoside triphosphate diphosphohydrolase 5/6: NTPase (136408367); soluble calcium-activated nucleotidase 1: 136410072.
* dUMP => dUDP. ATP + dUMP <=> ADP + dUDP (R02098, EC 2.7.4.9). Catalysed by dTMP kinase: 136414814.
* dUMP => Deoxyuridine. dUMP + H2O <=> Deoxyuridine + Orthophosphate (R02102, EC 3.1.3.5, 3.1.3.89). Catalysed by 5'-nucleotidase: Nt5b, 136420212; 5'-deoxynucleotidase: 136408264; 5'-nucleotidase: 136416882.
* Deoxyuridine => dUMP. ATP + Deoxyuridine <=> ADP + dUMP (R02099, EC 2.7.1.145). Catalysed by deoxynucleoside kinase: 136415311, 136420060.
* Deoxyuridine <=> Uracil. Deoxyuridine + Orthophosphate <=> Uracil + 2-Deoxy-D-ribose 1-phosphate (R02484, EC 2.4.2.3). Catalysed by uridine phosphorylase: 136413302.
* dTMP => Thymidine. dTMP + H2O <=> Thymidine + Orthophosphate (R01569, EC 3.1.3.5, 3.1.3.89). Catalysed by 5'-nucleotidase: Nt5b, 136420212; 5'-deoxynucleotidase: 136408264; 5'-nucleotidase: 136416882.
* Thymidine => dTMP. ATP + Thymidine <=> ADP + dTMP (R01567, EC 2.7.1.145). Catalysed by deoxynucleoside kinase: 136415311, 136420060.
* Cytidine => CMP. ATP + Cytidine <=> ADP + CMP (R00513, EC 2.7.1.48). Catalysed by uridine kinase: l(2)k01209, Uck.
* CMP => Cytidine. CMP + H2O <=> Cytidine + Orthophosphate (R00511, EC 3.1.3.5, 3.1.3.91). Catalysed by 5'-nucleotidase: Nt5b, 136420212; 5'-nucleotidase: 136416882; 7-methylguanosine nucleotidase: cN-IIIB (136409092).
* Cytidine => CMP. UTP + Cytidine <=> UDP + CMP (R00516). Catalysed by uridine kinase: l(2)k01209, Uck.
* CMP <=> CDP. ATP + CMP <=> ADP + CDP (R00512, EC 2.7.4.14). Catalysed by UMP-CMP kinase: Dak1; UMP-CMP kinase 2, mitochondrial: 136415959.
* dCMP => dUMP. dCMP + H2O <=> dUMP + Ammonia (R01663, EC 3.5.4.12). Catalysed by dCMP deaminase: 136420093.
* dCMP => Deoxycytidine. dCMP + H2O <=> Deoxycytidine + Orthophosphate (R01664, EC 3.1.3.5, 3.1.3.89). Catalysed by 5'-nucleotidase: Nt5b, 136420212; 5'-deoxynucleotidase: 136408264; 5'-nucleotidase: 136416882.
* Deoxycytidine => dCMP. ATP + Deoxycytidine <=> ADP + dCMP (R01666, EC 2.7.1.145). Catalysed by deoxynucleoside kinase: 136415311, 136420060.
* dCMP <=> dCDP. ATP + dCMP <=> ADP + dCDP (R01665, EC 2.7.4.14). Catalysed by UMP-CMP kinase: Dak1; UMP-CMP kinase 2, mitochondrial: 136415959.
* 2'-Deoxy-5-hydroxymethylcytidine-5'-diphosphate => 2'-Deoxy-5-hydroxymethylcytidine-5'-triphosphate. 2'-Deoxy-5-hydroxymethylcytidine-5'-diphosphate + ATP <=> 2'-Deoxy-5-hydroxymethylcytidine-5'-triphosphate + ADP (R00139, EC 2.7.4.6). Catalysed by nucleoside-diphosphate kinase: awd, nmdyn-D6, nmdyn-D7.
* Deoxycytidine => Deoxyuridine. Deoxycytidine + H2O <=> Deoxyuridine + Ammonia (R02485, EC 3.5.4.5). Catalysed by cytidine deaminase: 136417782, 136417886.
* Cytidine => CMP. GTP + Cytidine <=> GDP + CMP (R00517, EC 2.7.1.48). Catalysed by uridine kinase: l(2)k01209, Uck.
* Cytidine => CMP. dATP + Cytidine <=> dADP + CMP (R01548). Catalysed by uridine kinase: l(2)k01209, Uck.
* Cytidine => Uridine. Cytidine + H2O <=> Uridine + Ammonia (R01878, EC 3.5.4.5). Catalysed by cytidine deaminase: 136417782, 136417886.
* Cytidine => CMP. dGTP + Cytidine <=> dGDP + CMP (R02091). Catalysed by uridine kinase: l(2)k01209, Uck.
* Cytidine => CMP. dCTP + Cytidine <=> dCDP + CMP (R02371). Catalysed by uridine kinase: l(2)k01209, Uck.
* Cytidine => CMP. dUTP + Cytidine <=> dUDP + CMP (R02372). Catalysed by uridine kinase: l(2)k01209, Uck.
* P1,P4-Bis(5'-uridyl) tetraphosphate => UTP. P1,P4-Bis(5'-uridyl) tetraphosphate + H2O <=> UTP + UMP (R00969, EC 3.6.1.17). Catalysed by bis(5'-nucleosidyl)-tetraphosphatase: Apf (136408748).
* Pseudouridine => Pseudouridine 5'-phosphate. ATP + Pseudouridine <=> ADP + Pseudouridine 5'-phosphate (R03315, EC 2.7.1.83). Catalysed by pseudouridylate synthase / pseudouridine kinase: 136416794.

Modules complete in this genome:
* Pyrimidine degradation, uracil => beta-alanine, thymine => 3-aminoisobutanoate (M00046)
* Pyrimidine ribonucleotide biosynthesis, UMP => UDP/UTP,CDP/CTP (M00052)
* Deoxyribonucleotide biosynthesis, ADP/GDP/CDP/UDP => dATP/dGTP/dCTP/dUTP (M00053)
* Pyrimidine deoxyribonucleotide biosynthesis, UDP => dTTP (M00938)
